Pathway: Purine metabolism - Mycolicibacterium grossiae
KEGG pathway mgro00230
Organism: Mycolicibacterium grossiae (Prokaryotes > Bacteria > Actinomycetota > Mycolicibacterium)
The steps and any description are KEGG's general ones. This genome's genes are matched to them by orthology.
Class: Metabolism > Nucleotide metabolism

De novo purine biosynthesis, PRPP + glutamine => IMP (module M00048, complete in this genome)
Step 1: 5-Phospho-alpha-D-ribose 1-diphosphate + L-Glutamine => 5-Phosphoribosylamine. 5-Phosphoribosylamine + Diphosphate + L-Glutamate <=> L-Glutamine + 5-Phospho-alpha-D-ribose 1-diphosphate + H2O (R01072, EC 2.4.2.14). Catalysed by amidophosphoribosyltransferase: FZ046_02050.
Step 2: 5-Phosphoribosylamine => 5'-Phosphoribosylglycinamide. ATP + 5-Phosphoribosylamine + Glycine <=> ADP + Orthophosphate + 5'-Phosphoribosylglycinamide (R04144, EC 6.3.4.13). Catalysed by phosphoribosylamine---glycine ligase: purD (FZ046_02190).
Step 3: 5'-Phosphoribosylglycinamide => 5'-Phosphoribosyl-N-formylglycinamide. 10-Formyltetrahydrofolate + 5'-Phosphoribosylglycinamide <=> Tetrahydrofolate + 5'-Phosphoribosyl-N-formylglycinamide (R04325, EC 2.1.2.2). Catalysed by phosphoribosylglycinamide formyltransferase 1: FZ046_00530. Alternatively: Formate + ATP + 5'-Phosphoribosylglycinamide <=> ADP + Orthophosphate + 5'-Phosphoribosyl-N-formylglycinamide (R06974, EC 6.3.1.21). Catalysed by phosphoribosylglycinamide formyltransferase 2: FZ046_09050.
Step 4: 5'-Phosphoribosyl-N-formylglycinamide => 2-(Formamido)-N1-(5'-phosphoribosyl)acetamidine. ATP + 5'-Phosphoribosyl-N-formylglycinamide + L-Glutamine + H2O <=> ADP + Orthophosphate + 2-(Formamido)-N1-(5'-phosphoribosyl)acetamidine + L-Glutamate (R04463, EC 6.3.5.3). Catalysed by phosphoribosylformylglycinamidine synthase subunit PurS: purS (FZ046_02115); phosphoribosylformylglycinamidine synthase subunit PurQ / glutaminase: purQ (FZ046_02110); phosphoribosylformylglycinamidine synthase subunit PurL: purL (FZ046_02070).
Step 5: 2-(Formamido)-N1-(5'-phosphoribosyl)acetamidine => Aminoimidazole ribotide. ATP + 2-(Formamido)-N1-(5'-phosphoribosyl)acetamidine <=> ADP + Orthophosphate + Aminoimidazole ribotide (R04208, EC 6.3.3.1). Catalysed by phosphoribosylformylglycinamidine cyclo-ligase: FZ046_02035.
Step 6: Aminoimidazole ribotide => 5-Carboxyamino-1-(5-phospho-D-ribosyl)imidazole. ATP + Aminoimidazole ribotide + HCO3- <=> ADP + Orthophosphate + 5-Carboxyamino-1-(5-phospho-D-ribosyl)imidazole (R07404, EC 6.3.4.18). Catalysed by 5-(carboxyamino)imidazole ribonucleotide synthase: FZ046_13135.
Step 7: 5-Carboxyamino-1-(5-phospho-D-ribosyl)imidazole <=> 1-(5-Phospho-D-ribosyl)-5-amino-4-imidazolecarboxylate (R07405, EC 5.4.99.18). Catalysed by 5-(carboxyamino)imidazole ribonucleotide mutase: purE (FZ046_13140).
Step 8: 1-(5-Phospho-D-ribosyl)-5-amino-4-imidazolecarboxylate <=> 1-(5'-Phosphoribosyl)-5-amino-4-(N-succinocarboxamide)-imidazole. ATP + 1-(5-Phospho-D-ribosyl)-5-amino-4-imidazolecarboxylate + L-Aspartate <=> ADP + Orthophosphate + 1-(5'-Phosphoribosyl)-5-amino-4-(N-succinocarboxamide)-imidazole (R04591, EC 6.3.2.6). Catalysed by phosphoribosylaminoimidazole-succinocarboxamide synthase: FZ046_02150.
Step 9: 1-(5'-Phosphoribosyl)-5-amino-4-(N-succinocarboxamide)-imidazole <=> 1-(5'-Phosphoribosyl)-5-amino-4-imidazolecarboxamide. 1-(5'-Phosphoribosyl)-5-amino-4-(N-succinocarboxamide)-imidazole <=> Fumarate + 1-(5'-Phosphoribosyl)-5-amino-4-imidazolecarboxamide (R04559, EC 4.3.2.2). Catalysed by adenylosuccinate lyase: FZ046_02170.
Step 10: 1-(5'-Phosphoribosyl)-5-amino-4-imidazolecarboxamide => 1-(5'-Phosphoribosyl)-5-formamido-4-imidazolecarboxamide. 10-Formyltetrahydrofolate + 1-(5'-Phosphoribosyl)-5-amino-4-imidazolecarboxamide <=> Tetrahydrofolate + 1-(5'-Phosphoribosyl)-5-formamido-4-imidazolecarboxamide (R04560, EC 2.1.2.3). Catalysed by phosphoribosylaminoimidazolecarboxamide formyltransferase / IMP cyclohydrolase: purH (FZ046_00525).
Step 11: 1-(5'-Phosphoribosyl)-5-formamido-4-imidazolecarboxamide <=> IMP. IMP + H2O <=> 1-(5'-Phosphoribosyl)-5-formamido-4-imidazolecarboxamide (R01127, EC 3.5.4.10). Catalysed by phosphoribosylaminoimidazolecarboxamide formyltransferase / IMP cyclohydrolase: purH.

Purine degradation, xanthine => urea (module M00546, complete in this genome)
Step 1: Xanthine => Urate. Xanthine + NAD+ + H2O <=> Urate + NADH + H+ (R02103, EC 1.17.1.4). Catalysed by xanthine dehydrogenase YagR molybdenum-binding subunit: FZ046_00365, FZ046_10425, FZ046_12535, FZ046_20490; xanthine dehydrogenase YagS FAD-binding subunit: FZ046_00360, FZ046_10430, FZ046_12530, FZ046_20480; xanthine dehydrogenase YagT iron-sulfur-binding subunit: FZ046_00355, FZ046_10435, FZ046_12525, FZ046_20485.
Step 2: Urate => 5-Hydroxyisourate. Urate + Oxygen + H2O <=> 5-Hydroxyisourate + Hydrogen peroxide (R02106, EC 1.7.3.3). Catalysed by urate oxidase: pucL (FZ046_12950).
Step 3: 5-Hydroxyisourate => 5-Hydroxy-2-oxo-4-ureido-2,5-dihydro-1H-imidazole-5-carboxylate. 5-Hydroxyisourate + H2O <=> 5-Hydroxy-2-oxo-4-ureido-2,5-dihydro-1H-imidazole-5-carboxylate (R06601, EC 3.5.2.17). Catalysed by 5-hydroxyisourate hydrolase: uraH (FZ046_12955).
Step 4: 5-Hydroxy-2-oxo-4-ureido-2,5-dihydro-1H-imidazole-5-carboxylate => (S)-Allantoin. 5-Hydroxy-2-oxo-4-ureido-2,5-dihydro-1H-imidazole-5-carboxylate <=> (S)-Allantoin + CO2 (R06604, EC 4.1.1.97). Catalysed by 2-oxo-4-hydroxy-4-carboxy-5-ureidoimidazoline decarboxylase: FZ046_03240, uraD (FZ046_12960).
Step 5: (S)-Allantoin <=> Allantoate. (S)-Allantoin + H2O <=> Allantoate (R02425, EC 3.5.2.5). Catalysed by allantoinase: allB (FZ046_15460), allB (FZ046_21265); allantoinase: puuE (FZ046_16385).
Step 6: Allantoate <=> Urea. Allantoate + H2O <=> (S)-Ureidoglycolate + Urea (R02422, EC 3.5.3.4). Catalysed by allantoicase: alc (FZ046_15465).

Adenine ribonucleotide degradation, AMP => Urate (module M00958, complete in this genome)
Step 1: AMP => IMP. Reaction R00181. No gene is listed for this step.
Step 2: IMP => Inosine. IMP + H2O <=> Inosine + Orthophosphate (R01126, EC 3.1.3.5). Catalysed by 5'-nucleotidase: FZ046_16070.
Step 3: From the substrate of step 1: AMP => Adenosine. AMP + H2O <=> Adenosine + Orthophosphate (R00183, EC 3.1.3.5). Catalysed by 5'-nucleotidase: FZ046_16070.
Step 4: Adenosine => Inosine. Adenosine + H2O <=> Inosine + Ammonia (R01560, EC 3.5.4.4). Catalysed by adenosine deaminase: FZ046_12285; purine-nucleoside/S-methyl-5'-thioadenosine phosphorylase / adenosine deaminase: pgeF (FZ046_22060).
Step 5: Inosine <=> Hypoxanthine. Inosine + Orthophosphate <=> Hypoxanthine + alpha-D-Ribose 1-phosphate (R01863, EC 2.4.2.1). Catalysed by purine-nucleoside phosphorylase: FZ046_12365; purine-nucleoside/S-methyl-5'-thioadenosine phosphorylase / adenosine deaminase: pgeF.
Step 6: Hypoxanthine => Xanthine. Hypoxanthine + NAD+ + H2O <=> Xanthine + NADH + H+ (R01768, EC 1.17.1.4). Catalysed by xanthine dehydrogenase YagR molybdenum-binding subunit: FZ046_00365, FZ046_10425, FZ046_12535, FZ046_20490; xanthine dehydrogenase YagS FAD-binding subunit: FZ046_00360, FZ046_10430, FZ046_12530, FZ046_20480; xanthine dehydrogenase YagT iron-sulfur-binding subunit: FZ046_00355, FZ046_10435, FZ046_12525, FZ046_20485.
Step 7: Xanthine => Urate. Reaction R02103 (FZ046_00365, FZ046_10425, FZ046_12535, FZ046_20490, FZ046_00360, FZ046_10430, FZ046_12530, FZ046_20480, FZ046_00355, FZ046_10435, FZ046_12525, FZ046_20485), as in step 1 of module M00546.

Guanine ribonucleotide biosynthesis, IMP => GDP,GTP (module M00050, complete in this genome)
Step 1: IMP => Xanthosine 5'-phosphate. IMP + NAD+ + H2O <=> Xanthosine 5'-phosphate + NADH + H+ (R01130, EC 1.1.1.205). Catalysed by IMP dehydrogenase: guaB (FZ046_11945), FZ046_11950.
Step 2: Xanthosine 5'-phosphate => GMP. ATP + Xanthosine 5'-phosphate + Ammonia <=> AMP + Diphosphate + GMP (R01230, EC 6.3.5.2). Catalysed by GMP synthase (glutamine-hydrolysing): guaA (FZ046_11960). Alternatively: ATP + Xanthosine 5'-phosphate + L-Glutamine + H2O <=> AMP + Diphosphate + GMP + L-Glutamate (R01231, EC 6.3.5.2). Catalysed by GMP synthase (glutamine-hydrolysing): guaA.
Step 3: GMP <=> GDP. ATP + GMP <=> ADP + GDP (R00332, EC 2.7.4.8). Catalysed by guanylate kinase: FZ046_18135.
Step 4: GDP <=> GTP. ATP + GDP <=> ADP + GTP (R00330, EC 2.7.4.6). Catalysed by nucleoside-diphosphate kinase: FZ046_23450.

Adenine ribonucleotide biosynthesis, IMP => ADP,ATP (module M00049, complete in this genome)
Step 1: IMP => N6-(1,2-Dicarboxyethyl)-AMP. GTP + IMP + L-Aspartate <=> GDP + Orthophosphate + N6-(1,2-Dicarboxyethyl)-AMP (R01135, EC 6.3.4.4). Catalysed by adenylosuccinate synthase: FZ046_08995.
Step 2: N6-(1,2-Dicarboxyethyl)-AMP => AMP. N6-(1,2-Dicarboxyethyl)-AMP <=> Fumarate + AMP (R01083, EC 4.3.2.2). Catalysed by adenylosuccinate lyase: FZ046_02170.
Step 3: AMP <=> ADP. ATP + AMP <=> 2 ADP (R00127, EC 2.7.4.3). Catalysed by adenylate kinase: FZ046_11570.
Step 4: ADP <=> ATP. ATP + NDP <=> ADP + Nucleoside triphosphate (R00331, EC 2.7.4.6). Catalysed by nucleoside-diphosphate kinase: FZ046_23450.

Deoxyribonucleotide biosynthesis, ADP/GDP/CDP/UDP => dATP/dGTP/dCTP/dUTP (module M00053, complete in this genome)
Step 1: ADP => dADP. dADP + Thioredoxin disulfide + H2O <=> Thioredoxin + ADP (R02017, EC 1.17.4.1). Catalysed by ribonucleoside-diphosphate reductase alpha chain: nrdE (FZ046_15345); ribonucleoside-diphosphate reductase beta chain: FZ046_07190, nrdF (FZ046_15390).
Step 2: dADP <=> dATP. ATP + dADP <=> ADP + dATP (R01137, EC 2.7.4.6). Catalysed by nucleoside-diphosphate kinase: FZ046_23450.
Step 3: New starting compound: GDP => dGDP. dGDP + Thioredoxin disulfide + H2O <=> GDP + Thioredoxin (R02019, EC 1.17.4.1). Catalysed by ribonucleoside-diphosphate reductase alpha chain: nrdE; ribonucleoside-diphosphate reductase beta chain: FZ046_07190, nrdF.
Step 4: dGDP <=> dGTP. ATP + dGDP <=> ADP + dGTP (R01857, EC 2.7.4.6). Catalysed by nucleoside-diphosphate kinase: FZ046_23450.
Step 5: New starting compound: CDP => dCDP. dCDP + Thioredoxin disulfide + H2O <=> Thioredoxin + CDP (R02024, EC 1.17.4.1). Catalysed by ribonucleoside-diphosphate reductase alpha chain: nrdE; ribonucleoside-diphosphate reductase beta chain: FZ046_07190, nrdF.
Step 6: dCDP => dCTP. ATP + dCDP <=> ADP + dCTP (R02326, EC 2.7.4.6). Catalysed by nucleoside-diphosphate kinase: FZ046_23450.
Step 7: New starting compound: UDP => dUDP. dUDP + Thioredoxin disulfide + H2O <=> Thioredoxin + UDP (R02018, EC 1.17.4.1). Catalysed by ribonucleoside-diphosphate reductase alpha chain: nrdE; ribonucleoside-diphosphate reductase beta chain: FZ046_07190, nrdF.
Step 8: dUDP => dUTP. ATP + dUDP <=> ADP + dUTP (R02331, EC 2.7.4.6). Catalysed by nucleoside-diphosphate kinase: FZ046_23450.

Guanine ribonucleotide degradation, GMP => Urate (module M00959, complete in this genome)
Step 1: GMP => Guanosine. GMP + H2O <=> Guanosine + Orthophosphate (R01227, EC 3.1.3.5). Catalysed by 5'-nucleotidase: FZ046_16070.
Step 2: Guanosine <=> Guanine. Guanosine + Orthophosphate <=> Guanine + alpha-D-Ribose 1-phosphate (R02147, EC 2.4.2.1). Catalysed by purine-nucleoside phosphorylase: FZ046_12365; purine-nucleoside/S-methyl-5'-thioadenosine phosphorylase / adenosine deaminase: pgeF.
Step 3: Guanine => Xanthine. Guanine + H2O <=> Xanthine + Ammonia (R01676, EC 3.5.4.3). Catalysed by guanine deaminase: FZ046_08880.
Step 4: Xanthine => Urate. Reaction R02103 (FZ046_00365, FZ046_10425, FZ046_12535, FZ046_20490, FZ046_00360, FZ046_10430, FZ046_12530, FZ046_20480, FZ046_00355, FZ046_10435, FZ046_12525, FZ046_20485), as in step 1 of module M00546.

Further reactions
  D-Ribose 5-phosphate => 5-Phospho-alpha-D-ribose 1-diphosphate. ATP + D-Ribose 5-phosphate <=> AMP + 5-Phospho-alpha-D-ribose 1-diphosphate (R01049, EC 2.7.6.1). Catalysed by ribose-phosphate pyrophosphokinase: FZ046_00100.
  1-(5'-Phosphoribosyl)-5-amino-4-imidazolecarboxamide <=> 5-Amino-4-imidazolecarboxyamide. 1-(5'-Phosphoribosyl)-5-amino-4-imidazolecarboxamide + Diphosphate <=> 5-Amino-4-imidazolecarboxyamide + 5-Phospho-alpha-D-ribose 1-diphosphate (R04378, EC 2.4.2.7). Catalysed by adenine phosphoribosyltransferase: FZ046_17795.
  Hypoxanthine => IMP. IMP + Diphosphate <=> Hypoxanthine + 5-Phospho-alpha-D-ribose 1-diphosphate (R01132, EC 2.4.2.8). Catalysed by hypoxanthine phosphoribosyltransferase: hpt (FZ046_03215).
  Adenine <=> Deoxyadenosine. Deoxyadenosine + Orthophosphate <=> Adenine + 2-Deoxy-D-ribose 1-phosphate (R02557, EC 2.4.2.1). Catalysed by purine-nucleoside phosphorylase: FZ046_12365.
  dAMP <=> dADP. ATP + dAMP <=> ADP + dADP (R01547, EC 2.7.4.3). Catalysed by adenylate kinase: FZ046_11570.
  dAMP <=> Deoxyadenosine. dAMP + H2O <=> Deoxyadenosine + Orthophosphate (R02088, EC 3.1.3.5). Catalysed by 5'-nucleotidase: FZ046_16070.
  Deoxyadenosine => Deoxyinosine. Deoxyadenosine + H2O <=> Deoxyinosine + Ammonia (R02556, EC 3.5.4.4). Catalysed by adenosine deaminase: FZ046_12285.
  Deoxyinosine <=> Hypoxanthine. Deoxyinosine + Orthophosphate <=> Hypoxanthine + 2-Deoxy-D-ribose 1-phosphate (R02748, EC 2.4.2.1). Catalysed by purine-nucleoside phosphorylase: FZ046_12365.
  AMP <=> Adenine. AMP + Diphosphate <=> Adenine + 5-Phospho-alpha-D-ribose 1-diphosphate (R00190, EC 2.4.2.7). Catalysed by adenine phosphoribosyltransferase: FZ046_17795.
  Inosine => Hypoxanthine. Inosine + H2O <=> Hypoxanthine + D-Ribose (R01770, EC 3.2.2.1). Catalysed by purine nucleosidase: FZ046_12020.
  Adenosine <=> AMP. ATP + Adenosine <=> ADP + AMP (R00185, EC 2.7.1.20). Catalysed by adenosine kinase: FZ046_22285.
  Adenosine => Adenine. Adenosine + H2O <=> Adenine + D-Ribose (R01245, EC 3.2.2.1). Catalysed by purine nucleosidase: FZ046_12020.
  Adenosine <=> Adenine. Adenosine + Orthophosphate <=> Adenine + alpha-D-Ribose 1-phosphate (R01561, EC 2.4.2.1). Catalysed by purine-nucleoside phosphorylase: FZ046_12365; purine-nucleoside/S-methyl-5'-thioadenosine phosphorylase / adenosine deaminase: pgeF.
  Xanthine => Xanthosine 5'-phosphate. Xanthosine 5'-phosphate + Diphosphate <=> Xanthine + 5-Phospho-alpha-D-ribose 1-diphosphate (R02142, EC 2.4.2.8). Catalysed by hypoxanthine phosphoribosyltransferase: hpt.
  Xanthosine 5'-phosphate => Xanthosine. Xanthosine 5'-phosphate + H2O <=> Xanthosine + Orthophosphate (R02719, EC 3.1.3.5). Catalysed by 5'-nucleotidase: FZ046_16070.
  Xanthosine => Xanthine. Xanthosine + H2O <=> Xanthine + D-Ribose (R02143, EC 3.2.2.1). Catalysed by purine nucleosidase: FZ046_12020.
  Xanthosine <=> Xanthine. Xanthosine + Orthophosphate <=> Xanthine + alpha-D-Ribose 1-phosphate (R02297, EC 2.4.2.1). Catalysed by purine-nucleoside phosphorylase: FZ046_12365.
  (S)-Allantoin <=> (R)(-)-Allantoin (R03925, EC 5.1.99.3). Catalysed by allantoin racemase: FZ046_21255.
  (S)-Ureidoglycine => (S)-Ureidoglycolate. (S)-Ureidoglycine + H2O <=> (S)-Ureidoglycolate + Ammonia (R05554, EC 3.5.3.26). Catalysed by (S)-ureidoglycine aminohydrolase: FZ046_21250.
  Urea => HCO3- + Ammonia. Urea + 2 H2O <=> HCO3- + 2 Ammonia (R13420, EC 3.5.1.5). Catalysed by urease subunit alpha: FZ046_19935; urease subunit beta: FZ046_19930; urease subunit gamma: FZ046_19925.
  ADP => P1,P4-Bis(5'-adenosyl)tetraphosphate. ADP + ATP <=> Orthophosphate + P1,P4-Bis(5'-adenosyl)tetraphosphate (R00126, EC 2.7.7.53). Catalysed by ATP adenylyltransferase: FZ046_17660.
  ATP => AMP. ATP + H2O <=> AMP + Diphosphate (R00087, EC 3.6.1.9). Catalysed by nucleoside triphosphate diphosphatase: FZ046_00070.
  ATP => 3',5'-Cyclic AMP. ATP <=> 3',5'-Cyclic AMP + Diphosphate (R00089, EC 4.6.1.1). Catalysed by adenylate cyclase: FZ046_03390, FZ046_14935, FZ046_19005, FZ046_25545.
  GMP => IMP. IMP + Ammonia + NADP+ <=> GMP + NADPH + H+ (R01134, EC 1.7.1.7). Catalysed by GMP reductase: FZ046_19895.
  Guanosine => Guanine. Guanosine + H2O <=> Guanine + D-Ribose (R01677, EC 3.2.2.1). Catalysed by purine nucleosidase: FZ046_12020.
  Guanine => GMP. GMP + Diphosphate <=> Guanine + 5-Phospho-alpha-D-ribose 1-diphosphate (R01229, EC 2.4.2.8). Catalysed by hypoxanthine phosphoribosyltransferase: hpt.
  dGTP => dGMP. dGTP + H2O <=> dGMP + Diphosphate (R01855, EC 3.6.1.-). Catalysed by XTP/dITP diphosphohydrolase: rdgB (FZ046_24885).
  dGMP <=> Deoxyguanosine. dGMP + H2O <=> Deoxyguanosine + Orthophosphate (R01968, EC 3.1.3.5). Catalysed by 5'-nucleotidase: FZ046_16070.
  dGMP <=> dGDP. ATP + dGMP <=> ADP + dGDP (R02090, EC 2.7.4.8). Catalysed by guanylate kinase: FZ046_18135.
  N6-Succino-2-amino-2'-deoxyadenylate => dZMP. N6-Succino-2-amino-2'-deoxyadenylate <=> dZMP + Fumarate (R12851, EC 4.3.2.2). Catalysed by adenylosuccinate lyase: FZ046_02170.
  dZMP => dZDP. dZMP + ATP <=> dZDP + ADP (R12852, EC 2.7.4.8). Catalysed by guanylate kinase: FZ046_18135.
  dZDP => dZTP. dZDP + ATP <=> dZTP + ADP (R12853, EC 2.7.4.6). Catalysed by nucleoside-diphosphate kinase: FZ046_23450.
  Deoxyguanosine <=> Guanine. Deoxyguanosine + Orthophosphate <=> Guanine + 2-Deoxy-D-ribose 1-phosphate (R01969, EC 2.4.2.1). Catalysed by purine-nucleoside phosphorylase: FZ046_12365.
  dGTP => Deoxyguanosine. dGTP + H2O <=> Deoxyguanosine + Triphosphate (R01856, EC 3.1.5.1). Catalysed by dGTPase: FZ046_01200, FZ046_22985.
  GTP => GMP. GTP + H2O <=> GMP + Diphosphate (R00426, EC 3.6.1.9). Catalysed by nucleoside triphosphate diphosphatase: FZ046_00070.
  Guanosine 3'-diphosphate 5'-triphosphate <=> Guanosine 3',5'-bis(diphosphate). Guanosine 3'-diphosphate 5'-triphosphate + H2O <=> Guanosine 3',5'-bis(diphosphate) + Orthophosphate (R03409, EC 3.6.1.11, 3.6.1.40). Catalysed by exopolyphosphatase / guanosine-5'-triphosphate,3'-diphosphate pyrophosphatase: FZ046_00030, FZ046_09650.
  GTP => 3',5'-Cyclic GMP. GTP <=> 3',5'-Cyclic GMP + Diphosphate (R00434, EC 4.6.1.1). Catalysed by adenylate cyclase: FZ046_03390, FZ046_14935, FZ046_19005, FZ046_25545.
  IDP <=> ITP. ATP + IDP <=> ADP + ITP (R00722, EC 2.7.4.6). Catalysed by nucleoside-diphosphate kinase: FZ046_23450.
  ITP => IMP. ITP + H2O <=> IMP + Diphosphate (R00720, EC 3.6.1.66). Catalysed by XTP/dITP diphosphohydrolase: rdgB; nucleoside triphosphate diphosphatase: FZ046_00070.
  alpha-D-Ribose 1-phosphate <=> D-Ribose 5-phosphate (R01057, EC 5.4.2.2). Catalysed by phosphoglucomutase: FZ046_14805.
  XTP => Xanthosine 5'-phosphate. XTP + H2O <=> Xanthosine 5'-phosphate + Diphosphate (R02720, EC 3.6.1.66). Catalysed by XTP/dITP diphosphohydrolase: rdgB.
  dIDP <=> dITP. ATP + dIDP <=> ADP + dITP (R03530, EC 2.7.4.6). Catalysed by nucleoside-diphosphate kinase: FZ046_23450.
  dITP => 2'-Deoxyinosine 5'-phosphate. dITP + H2O <=> 2'-Deoxyinosine 5'-phosphate + Diphosphate (R03531, EC 3.6.1.66). Catalysed by XTP/dITP diphosphohydrolase: rdgB.
  Sulfate => Adenylyl sulfate. ATP + Sulfate <=> Diphosphate + Adenylyl sulfate (R00529, EC 2.7.7.4). Catalysed by bifunctional enzyme CysN/CysC: cysC (FZ046_08520), cysN (FZ046_25375); sulfate adenylyltransferase subunit 2: cysD (FZ046_08525), cysD (FZ046_25380).
  Adenylyl sulfate => 3'-Phosphoadenylyl sulfate. ATP + Adenylyl sulfate <=> ADP + 3'-Phosphoadenylyl sulfate (R00509, EC 2.7.1.25). Catalysed by bifunctional enzyme CysN/CysC: cysC, cysN.
  Adenylyl sulfate => P1,P4-Bis(5'-adenosyl)tetraphosphate. Adenylyl sulfate + ATP <=> Sulfate + P1,P4-Bis(5'-adenosyl)tetraphosphate (R01618, EC 2.7.7.53). Catalysed by ATP adenylyltransferase: FZ046_17660.

Compounds on the reference map, across all species
ATP; ADP; CO2; Ammonia; AMP; GDP; Glycine; DNA; GTP; RNA; Glyoxylate; 3'-Phosphoadenylyl sulfate; Adenosine 3',5'-bisphosphate; Sulfate; L-Glutamine; ITP; Urea; IDP; D-Ribose 5-phosphate; 5-Phospho-alpha-D-ribose 1-diphosphate; IMP; dATP; GMP; Adenine; Carbamoyl phosphate; dADP; Oxalate; Adenosine; Adenylyl sulfate; Guanine; Hypoxanthine; dGTP; HCO3-; Inosine; ADP-ribose; Deoxyguanosine; dAMP; dGDP; dGMP; Urate; Xanthine; Guanosine; Allantoate; Deoxyadenosine; 3',5'-Cyclic AMP; (S)-Ureidoglycolate; alpha-D-Ribose 1-phosphate; Xanthosine 5'-phosphate; XTP; Oxalureate; 3',5'-Cyclic GMP; Guanosine 3',5'-bis(diphosphate); P1,P4-Bis(5'-adenosyl)tetraphosphate; P1,P4-Bis(5'-guanosyl) tetraphosphate; dIDP; dITP; 3'-AMP; Oxamate; Xanthosine; (S)-Ureidoglycine; (R)(-)-Allantoin; (S)-Allantoin; 2',3'-Cyclic AMP; N-Formiminoglycine; 5-Phosphoribosylamine; Aminoimidazole ribotide; Adenosine tetraphosphate; Inosine 5'-tetraphosphate; N6-(1,2-Dicarboxyethyl)-AMP; 5'-Phosphoribosylglycinamide; 5-Amino-4-imidazolecarboxyamide; 5'-Phosphoribosyl-N-formylglycinamide; P1,P4-Bis(5'-xanthosyl) tetraphosphate; Guanosine 3'-diphosphate 5'-triphosphate; 2-(Formamido)-N1-(5'-phosphoribosyl)acetamidine; 1-(5'-Phosphoribosyl)-5-amino-4-imidazolecarboxamide; 1-(5'-Phosphoribosyl)-5-formamido-4-imidazolecarboxamide; 1-(5-Phospho-D-ribosyl)-5-amino-4-imidazolecarboxylate; 1-(5'-Phosphoribosyl)-5-amino-4-(N-succinocarboxamide)-imidazole; 5-Aminoimidazole; Deoxyinosine; Urate-3-ribonucleoside; 5-Ureido-4-imidazole carboxylate; 5-Amino-4-imidazole carboxylate; Acetyl adenylate; Guanosine 3'-phosphate; 2',3'-Cyclic GMP; Imidazolone; 2'-Deoxyinosine 5'-phosphate; P1,P3-Bis(5'-adenosyl) triphosphate; 5'-Benzoylphosphoadenosine; 5'-Butyrylphosphoinosine; 5-Hydroxyisourate; 5-Hydroxy-2-oxo-4-ureido-2,5-dihydro-1H-imidazole-5-carboxylate; 5-Carboxyamino-1-(5-phospho-D-ribosyl)imidazole; N6-Succino-2-amino-2'-deoxyadenylate; dZMP; dZDP; dZTP; 8-Hydroxyadenine; 2,8-Dihydroxyadenine

Modules complete in this genome
  De novo purine biosynthesis, PRPP + glutamine => IMP (M00048)
  Adenine ribonucleotide biosynthesis, IMP => ADP,ATP (M00049)
  Guanine ribonucleotide biosynthesis, IMP => GDP,GTP (M00050)
  Deoxyribonucleotide biosynthesis, ADP/GDP/CDP/UDP => dATP/dGTP/dCTP/dUTP (M00053)
  PRPP biosynthesis, ribose-5P => PRPP (M00005)
  Purine degradation, xanthine => urea (M00546)
  Guanine ribonucleotide degradation, GMP => Urate (M00959)
  Adenine ribonucleotide degradation, AMP => Urate (M00958)

Related pathways
  Pentose phosphate pathway; Arginine biosynthesis; Alanine, aspartate and glutamate metabolism; Glycine, serine and threonine metabolism; Histidine metabolism; Glyoxylate and dicarboxylate metabolism; Thiamine metabolism; Riboflavin metabolism; Folate biosynthesis
